One subsystem of EMBL GEMs Helicobacter muridarum ST1, a genome-scale metabolic model of Helicobacter muridarum ST1: 5 reactions and 3 genes.
The model file names no subsystems; reactions are grouped by the subsystem or pathway that their identifiers have in BiGG, VMH, KEGG or MetaCyc, so a group may be only a fragment of its pathway.

- Agmatine + H2O -> H+ + Ammonium + N-Carbamoylputrescine in the cytosol. Agmatine deaminase (EC 3.5.3.12), encoded by WP_034556678.1.
- 2 H+ + 2 H2O + N-Carbamoylputrescine -> Bicarbonate + Ammonium + Putrescine in the cytosol. N-carbamoylputrescine amidohydrolase, encoded by WP_034558239.1.
- Ubiquinol-8 [cytosol] + Nitrate [periplasm] -> Ubiquinone-8 [cytosol] + H2O [periplasm] + Nitrite [periplasm]. Nitrate reductase (Ubiquinol-8), no gene assigned.
- NADH + 2 Nitric oxide + 2 O2 -> H+ + NAD+ + 2 Nitrate in the cytosol. Nitric oxide dioxygenase (EC 1.14.12.17), encoded by WP_034559464.1.
- NADPH + 2 Nitric oxide + 2 O2 -> H+ + NADP+ + 2 Nitrate in the cytosol. Nitric oxide dioxygenase (EC 1.14.12.17), encoded by WP_034559464.1.

Genes: WP_034556678.1, WP_034558239.1, WP_034559464.1

Subsystem: Nitrogen metabolism